suberin monomers biosynthesis

Organism: Zea mays CML228
Source: MaizeGDB_E2P2_CML228 E2P2 pathway table (computationally predicted pathway/genome database)

Identifier: PWY-1121
Pathway class: Metabolic Clusters; Plant Cell Structures
Linked pathways: docosanoyl-CoA -> very long chain fatty acid biosynthesis II; palmitoyl-CoA -> palmitate biosynthesis II (bacteria and plants); oleoyl-CoA -> oleate biosynthesis I (plants); L-phenylalanine -> L-phenylalanine biosynthesis II
Evidence in the reference record: experimental
References: PMID 19525321

Summary (from the reference record of this pathway):
Suberin is a polymeric plant cell wall constituent mainly found in the epidermal tissues of underground plant parts. Suberin consists of two domains, a polyaromatic and a polyaliphatic domain. The polyaromatics are predominately located within the primary cell wall, and the polyaliphatics are located between the primary cell wall and the plasmalemma. The two domains are supposed to be cross-linked. The exact qualitative and quantitative composition of suberin monomers varies in different species. The major monomers found in the potato tuber polyaliphatics are ω-hydroxyacids (mainly 18-hydroxyoleate) and α,ω-diacids (mainly octadecenedioate). The monomers of the polyaromatics are hydroxycinnamic acids and derivatives. N-feruloyltyramine is a major aromatic monomer found in suberized potato tubers. In addition to the aromatics and aliphatics components, glycerol has been reported a major suberin component in potato. The role of glycerol is proposed to interlink aliphatic monomers, and possibly also to link polyaliphatics to polyaromatics, during suberin polymer assembly. The polymerization step of aromatic monomers has been shown to involve a peroxidase reaction. Note that the biosynthesis of suberin aliphatic monomers shares the same upstream reactions with cutin biosynthesis, and the biosynthesis of aromatics shares the same upstream reactions with lignin biosynthesis. Although both suberin and cutin contain aliphatic monomers, suberin differs from cutin by the chain length of aliphatic monomers, which can range from C16 to C32. The pathway depicted here represents the biosynthesis of the major suberin monomers, namely 18-hydroxyoleate, octadecenedioate, and N-feruloyltyramine, characterized in potato, as well as very long chain aliphatic monomers found in many plants.

Reactions in order:
1. L-phenylalanine => trans-cinnamate + ammonium (EC 4.3.1.25, 4.3.1.24; PHENYLALANINE-AMMONIA-LYASE-RXN)
   no enzyme is linked to this step in the database
2. H+ + trans-cinnamate + dioxygen + NADPH => H2O + NADP+ + 4-coumarate (EC 1.14.13.11; TRANS-CINNAMATE-4-MONOOXYGENASE-RXN)
   no enzyme is linked to this step in the database
3. H+ + 4-coumarate + NADPH + dioxygen => trans-caffeate + H2O + NADP+ (EC 1.14.14.96; RXN-1103)
   no enzyme is linked to this step in the database
4. trans-caffeate + coenzyme A + ATP => (E)-caffeoyl-CoA + AMP + diphosphate (EC 6.2.1.12; RXN-1126)
   enzyme: 4-coumarate--CoA ligase, encoded by Zm00022ab002570, Zm00022ab004480, Zm00022ab041140, Zm00022ab180170, Zm00022ab190310, Zm00022ab236870, Zm00022ab394520, Zm00022ab409030
5. S-adenosyl-L-methionine + (E)-caffeoyl-CoA => H+ + feruloyl-CoA + S-adenosyl-L-homocysteine (EC 2.1.1.104; CAFFEOYL-COA-O-METHYLTRANSFERASE-RXN)
   enzyme: caffeoyl-CoA O-methyltransferase, encoded by Zm00022ab102490, Zm00022ab202060, Zm00022ab202070, Zm00022ab267960, Zm00022ab276660, Zm00022ab381090, Zm00022ab422510
6. S-adenosyl-L-methionine + trans-caffeate => H+ + ferulate + S-adenosyl-L-homocysteine (EC 2.1.1.68; RXN-1104)
   enzyme: caffeate O-methyltransferase, encoded by Zm00022ab174260
   follows step 3
7. ferulate + ATP + coenzyme A => feruloyl-CoA + AMP + diphosphate (EC 6.2.1.34; 6.2.1.34-RXN)
   no enzyme is linked to this step in the database
8. feruloyl-CoA + tyramine => H+ + N-feruloyltyramine + coenzyme A (EC 2.3.1.110; TYRAMINE-N-FERULOYLTRANSFERASE-RXN)
   no enzyme is linked to this step in the database
   follows step 5
9. oleoyl-CoA + H2O => H+ + oleate + coenzyme A (EC 3.1.2.2; RXN-9666)
   enzyme: palmitoyl-CoA hydrolase, encoded by Zm00022ab103720, Zm00022ab146990, Zm00022ab435650
10. oleate + dioxygen + a reduced [NADPH-hemoprotein reductase] => 18-hydroxyoleate + an oxidized [NADPH-hemoprotein reductase] + H2O (EC 1.14.14.80; RXN-16400)
   no enzyme is linked to this step in the database
11. 18-hydroxyoleate + NADP+ => 18-oxo-oleate + NADPH + H+ (EC 1.1.1; RXN-16416)
   no enzyme is linked to this step in the database
12. 18-oxo-oleate + NADP+ + H2O => α,ω-9Z-octadecenedioate + NADPH + 2 H+ (EC 1.2.1; RXN-16417)
   no enzyme is linked to this step in the database
13. α,ω-9Z-octadecenedioate + coenzyme A + ATP => ω-carboxy-(9Z)-octadec-9-enoyl-CoA + diphosphate + AMP (EC 6.2.1.3; RXN-16418)
   no enzyme is linked to this step in the database
14. palmitoyl-CoA + H2O => H+ + palmitate + coenzyme A (EC 3.1.2.2; PALMITOYL-COA-HYDROLASE-RXN)
   no enzyme is linked to this step in the database
15. palmitate + dioxygen + a reduced [NADPH-hemoprotein reductase] => 16-hydroxypalmitate + an oxidized [NADPH-hemoprotein reductase] + H2O (EC 1.14.14.80; RXN-16398)
   no enzyme is linked to this step in the database
16. 16-hydroxypalmitate + coenzyme A + ATP => 16-hydroxypalmitoyl-CoA + diphosphate + AMP (EC 6.2.1.3; RXN-16389)
   enzyme: long-chain-fatty-acid--CoA ligase, encoded by Zm00022ab083560, Zm00022ab094470, Zm00022ab120380, Zm00022ab153830, Zm00022ab158130, Zm00022ab158330, Zm00022ab159520, Zm00022ab198480, Zm00022ab199330, Zm00022ab203450, Zm00022ab204600, Zm00022ab204610, Zm00022ab371520, Zm00022ab382200, Zm00022ab410580, Zm00022ab414030, Zm00022ab423500, Zm00022ab440680
17. docosanoyl-CoA + NADPH + dioxygen + H+ => 22-hydroxy-docosanoyl-CoA + NADP+ + H2O (EC 1.14.13; RXN-12155)
   no enzyme is linked to this step in the database
18. 22-hydroxy-docosanoyl-CoA + NADP+ => 22-oxo-docosanoyl-CoA + NADPH + H+ (EC 1.1.1; RXN-12156)
   no enzyme is linked to this step in the database
19. 22-oxo-docosanoyl-CoA + NADP+ + H2O => 22-carboxy-docosanoyl-CoA + NADPH + 2 H+ (EC 1.2.1; RXN-12157)
   no enzyme is linked to this step in the database

Genes (37): Zm00022ab002570, Zm00022ab004480, Zm00022ab041140, Zm00022ab180170, Zm00022ab190310, Zm00022ab236870, Zm00022ab394520, Zm00022ab409030, Zm00022ab102490, Zm00022ab202060, Zm00022ab202070, Zm00022ab267960, Zm00022ab276660, Zm00022ab381090, Zm00022ab422510, Zm00022ab174260, Zm00022ab103720, Zm00022ab146990, Zm00022ab435650, Zm00022ab083560, Zm00022ab094470, Zm00022ab120380, Zm00022ab153830, Zm00022ab158130, Zm00022ab158330, Zm00022ab159520, Zm00022ab198480, Zm00022ab199330, Zm00022ab203450, Zm00022ab204600, Zm00022ab204610, Zm00022ab371520, Zm00022ab382200, Zm00022ab410580, Zm00022ab414030, Zm00022ab423500, Zm00022ab440680
